Pathway: Selenocompound metabolism - Thermoclostridium stercorarium subsp. stercorarium DSM 8532
KEGG pathway csd00450
Organism: Thermoclostridium stercorarium subsp. stercorarium DSM 8532 (Prokaryotes > Bacteria > Clostridia > Thermoclostridium)
Genes are placed on KEGG's reference pathway by orthology. The organism may not use every step.
Class: Metabolism > Metabolism of other amino acids

[Reactions]
* L-Selenocysteine => L-Alanine + Hydrogen selenide. L-Selenocysteine + Reduced acceptor <=> Hydrogen selenide + L-Alanine + Acceptor (R03599, EC 4.4.1.16). Catalysed by cysteine desulfurase / selenocysteine lyase: Clst_2272.
* Selenate => Adenylyl selenate. ATP + Selenate <=> Diphosphate + Adenylyl selenate (R04929, EC 2.7.7.4). Catalysed by bifunctional enzyme CysN/CysC: Clst_0174; sulfate adenylyltransferase subunit 2: Clst_0173.
* L-Selenocysteine => L-Selenocystathionine. O-Phosphorylhomoserine + L-Selenocysteine <=> L-Selenocystathionine + Orthophosphate (R04944, EC 2.5.1.48). Catalysed by cystathionine gamma-synthase: Clst_1891.
* L-Selenocystathionine => Selenohomocysteine. L-Selenocystathionine + H2O <=> Selenohomocysteine + Ammonia + Pyruvate (R04941, EC 4.4.1.13). Catalysed by cysteine-S-conjugate beta-lyase: Clst_0049, Clst_1892.
* Selenohomocysteine => L-Selenomethionine. Selenohomocysteine + 5-Methyltetrahydropteroyltri-L-glutamate <=> L-Selenomethionine + Tetrahydropteroyltri-L-glutamate (R09365, EC 2.1.1.13). Catalysed by 5-methyltetrahydrofolate--homocysteine methyltransferase: Clst_2585.
* L-Selenomethionine => Selenomethionyl-tRNA(Met). ATP + L-Selenomethionine + tRNA(Met) <=> AMP + Diphosphate + Selenomethionyl-tRNA(Met) (R04773, EC 6.1.1.10). Catalysed by methionyl-tRNA synthetase: Clst_1649, Clst_2203.
* L-Selenocysteine => L-Selenocystathionine. O-Succinyl-L-homoserine + L-Selenocysteine <=> L-Selenocystathionine + Succinate (R04946, EC 2.5.1.48). Catalysed by cystathionine gamma-synthase: Clst_1891.
* Selenite => Hydrogen selenide. Hydrogen selenide + 3 NADP+ + 3 H2O <=> Selenite + 3 NADPH + 5 H+ (R03596, EC 1.8.1.9). Catalysed by thioredoxin reductase (NADPH): Clst_0489, Clst_2426, Clst_2333.
* Methylselenic acid => Methaneselenol. 2 NADPH + 2 H+ + Methylselenic acid <=> 2 NADP+ + 2 H2O + Methaneselenol (R09372, EC 1.8.1.9). Catalysed by thioredoxin reductase (NADPH): Clst_0489, Clst_2426, Clst_2333.
